One subsystem of EMBL GEMs Pseudoalteromonas atlantica T6c, a genome-scale metabolic model of Pseudoalteromonas atlantica T6c: 3 reactions and 2 genes.
The model file names no subsystems; reactions are grouped by the subsystem or pathway that their identifiers have in BiGG, VMH, KEGG or MetaCyc, so a group may be only a fragment of its pathway.

1. Glycine C acetyltransferase  irreversible, EC 2.3.1.37
   L-2-Amino-3-oxobutanoate + CoA -> Acetyl-CoA + Glycine  (cytosol)
   Genes: WP_011573004.1

2. L-allo-Threonine Aldolase, EC 4.1.2.5
   L-Allo-threonine -> Acetaldehyde + Glycine  (cytosol)
   Genes: WP_011574149.1

3. Threonine aldolase, EC 4.1.2.5
   L-Threonine -> Acetaldehyde + Glycine  (cytosol)
   Genes: WP_011574149.1

Genes: WP_011573004.1, WP_011574149.1

Subsystem: Glycine, serine, alanine, and threonine metabolism